Pathway: Thiamine metabolism - Lactiplantibacillus brownii
KEGG pathway lbs00730
Organism: Lactiplantibacillus brownii (Prokaryotes > Bacteria > Bacilli > Lactiplantibacillus)
The steps and any description are KEGG's general ones. This genome's genes are matched to them by orthology.
Only part of this genome's gene assignments is listed here.
Class: Metabolism > Metabolism of cofactors and vitamins

Thiamine salvage pathway, HMP/HET => TMP (module M00899, complete in this genome):
Step 1: 5-(2-Hydroxyethyl)-4-methylthiazole => 4-Methyl-5-(2-phosphooxyethyl)thiazole. ATP + 5-(2-Hydroxyethyl)-4-methylthiazole <=> ADP + 4-Methyl-5-(2-phosphooxyethyl)thiazole (R04448, EC 2.7.1.50). Catalysed by hydroxyethylthiazole kinase: thiM (MH1LPH_00720).
Step 2: New starting compound: 4-Amino-5-hydroxymethyl-2-methylpyrimidine => 4-Amino-2-methyl-5-(phosphooxymethyl)pyrimidine. ATP + 4-Amino-5-hydroxymethyl-2-methylpyrimidine <=> ADP + 4-Amino-2-methyl-5-(phosphooxymethyl)pyrimidine (R03471, EC 2.7.1.49). Catalysed by hydroxymethylpyrimidine/phosphomethylpyrimidine kinase: thiD (MH1LPH_00730).
Step 3: 4-Amino-2-methyl-5-(phosphooxymethyl)pyrimidine => 4-Amino-5-hydroxymethyl-2-methylpyrimidine diphosphate. ATP + 4-Amino-2-methyl-5-(phosphooxymethyl)pyrimidine <=> ADP + 4-Amino-5-hydroxymethyl-2-methylpyrimidine diphosphate (R04509, EC 2.7.4.7). Catalysed by hydroxymethylpyrimidine/phosphomethylpyrimidine kinase: thiD.
Step 4: 4-Amino-5-hydroxymethyl-2-methylpyrimidine diphosphate + 4-Methyl-5-(2-phosphooxyethyl)thiazole => Thiamin monophosphate. 4-Amino-5-hydroxymethyl-2-methylpyrimidine diphosphate + 4-Methyl-5-(2-phosphooxyethyl)thiazole <=> Diphosphate + Thiamin monophosphate (R03223, EC 2.5.1.3). Catalysed by thiamine-phosphate pyrophosphorylase: thiE (MH1LPH_00740).

Further reactions:
* Adenylyl-[sulfur-carrier protein] => Thiocarboxy-[sulfur-carrier protein]. [Enzyme]-S-sulfanylcysteine + Adenylyl-[sulfur-carrier protein] + Reduced acceptor <=> AMP + Thiocarboxy-[sulfur-carrier protein] + [Enzyme]-cysteine + Acceptor (R07461, EC 2.8.1.4). Catalysed by tRNA uracil 4-sulfurtransferase: thiI (MH1LPH_18520).
* 4-Amino-5-hydroxymethyl-2-methylpyrimidine diphosphate + 2-(2-Carboxy-4-methylthiazol-5-yl)ethyl phosphate => Thiamin monophosphate. 4-Amino-5-hydroxymethyl-2-methylpyrimidine diphosphate + 2-(2-Carboxy-4-methylthiazol-5-yl)ethyl phosphate <=> Thiamin monophosphate + Diphosphate + CO2 (R10712, EC 2.5.1.3). Catalysed by thiamine-phosphate pyrophosphorylase: thiE.
* Thiamin monophosphate => Thiamine. Thiamin monophosphate + H2O <=> Thiamine + Orthophosphate (R02135, EC 3.1.3.100). Catalysed by ribosome biogenesis GTPase / thiamine phosphate phosphatase: rsgA1 (MH1LPH_12690), rsgA2 (MH1LPH_23280).
* Thiamine => Thiamin diphosphate. ATP + Thiamine <=> AMP + Thiamin diphosphate (R00619, EC 2.7.6.2). Catalysed by thiamine pyrophosphokinase: tpk (MH1LPH_12710).
* Thiamin diphosphate => Thiamin monophosphate. Thiamin diphosphate + H2O <=> Thiamin monophosphate + Orthophosphate (R00615, EC 3.6.1.-). Catalysed by ribosome biogenesis GTPase / thiamine phosphate phosphatase: rsgA1, rsgA2.
* Thiamin diphosphate => Thiamin triphosphate. Thiamin diphosphate + ADP <=> Thiamin triphosphate + AMP (R11319, EC 2.7.4.3). Catalysed by adenylate kinase: adk (MH1LPH_08520).
* D-Glyceraldehyde 3-phosphate + Pyruvate => 1-Deoxy-D-xylulose 5-phosphate. Pyruvate + D-Glyceraldehyde 3-phosphate <=> 1-Deoxy-D-xylulose 5-phosphate + CO2 (R05636, EC 2.2.1.7). Catalysed by 1-deoxy-D-xylulose-5-phosphate synthase: dxs (MH1LPH_20020).
* [Enzyme]-cysteine + L-Cysteine => [Enzyme]-S-sulfanylcysteine. [Enzyme]-cysteine + L-Cysteine <=> [Enzyme]-S-sulfanylcysteine + L-Alanine (R07460, EC 2.8.1.7). Catalysed by cysteine desulfurase: iscS (MH1LPH_16170), csd2 (MH1LPH_18530).

Modules complete in this genome:
* Thiamine salvage pathway, HMP/HET => TMP (M00899)
